SRR22360831_bin.6 (ParkinsonLab/Chicken_microbiome): starch biosynthesis
Organism: Candidatus Gallimonas intestinigallinarum
14 reactions and 5 genes.

- ATP + Glucose-1-phosphate <-> PPi + ADPglucose in the cytosol. ATP:alpha-D-glucose-1-phosphate adenylyltransferase (EC 2.7.7.27), encoded by k141_92463_1325_246. KEGG R00948; MetaNetX MNXR100243.
- ADPglucose + glycogen(n-1) -> ADP + Glycogen in the cytosol. glycogen synthase (ADPGlc) (EC 2.4.1.21), encoded by k141_13185_3_1088.
- Amylose <-> Glycogen in the cytosol. 1,4-alpha-glucan branching enzyme (EC 2.4.1.18), encoded by k141_92463_3352_1376.
- Glucose-1-phosphate <-> D-glucose-6-phosphate in the cytosol. alpha-D-Glucose 1-phosphate 1,6-phosphomutase (EC 5.4.2.2, 2.7.5.1), encoded by k141_47230_7932_6331. KEGG R08639; MetaNetX MNXR102548.
- D-glucose-6-phosphate <-> D-fructose-6-phosphate in the cytosol. D-glucose-6-phosphate aldose-ketose-isomerase (EC 5.3.1.9), encoded by k141_57450_6187_5138. KEGG R00771; MetaNetX MNXR106678.
- beta-D-Glucose 6-phosphate <-> D-fructose-6-phosphate in the cytosol. beta-D-Glucose 6-phosphate ketol-isomerase (EC 5.3.1.9), encoded by k141_57450_6187_5138.
- D-glucose-6-phosphate <-> beta-D-Glucose 6-phosphate in the cytosol. alpha-D-Glucose 6-phosphate ketol-isomerase (EC 5.3.1.9), encoded by k141_57450_6187_5138.
- Glucose-1-phosphate <-> beta-D-Glucose 6-phosphate in the cytosol. alpha-D-glucose 1,6-phosphomutase (EC 5.4.2.2, 2.7.5.1), encoded by k141_47230_7932_6331.
- Ribose 1-phosphate <-> ribose-5-phosphate in the cytosol. D-Ribose 1,5-phosphomutase (EC 5.4.2.2, 2.7.5.1), encoded by k141_47230_7932_6331. MetaNetX MNXR106810.
- alpha-D-Hexose 1-phosphate <-> alpha-D-Hexose 6-phosphate in the cytosol. alpha-D-Hexose 1-phosphate 1,6-phosphomutase (EC 5.4.2.2, 2.7.5.1), encoded by k141_47230_7932_6331. KEGG R03319; MetaNetX MNXR108091.
- branching glycogen -> Glycogen in the cytosol. 1,4-alpha-glucan branching enzyme (glycogen -> bglycogen) (EC 2.4.1.18), encoded by k141_92463_3352_1376.
- Ribose 1-phosphate <-> alpha-D-Ribose 5-phosphate in the cytosol. D-Ribose 1,5-phosphomutase (EC 5.4.2.2, 2.7.5.1), encoded by k141_47230_7932_6331.
- 6-O-phosphonato-alpha-D-glucopyranose <-> 6-O-phosphonato-beta-D-fructofuranose in the cytosol. alpha-D-Glucose 6-phosphate ketol-isomerase (EC 5.3.1.9), encoded by k141_57450_6187_5138.
- H2O + 4 ATP + 4 Glucose-1-phosphate -> 4 PPi + 4 ADP + glycogen(n-1) in the cytosol. rxn90051_c0 (EC 2.4.1.21), encoded by k141_13185_3_1088.